A KEGG organism pathway
Organism: Azospirillum thiophilum (Prokaryotes > Bacteria > Alphaproteobacteria > Azospirillum)
Projected from a reference pathway through KEGG orthologs, so not all of it need apply to this organism.

[Genes]
  AL072_03775: DNA polymerase III [K02342; EC 2.7.7.7]
  AL072_04530: DNA polymerase III subunit epsilon [K02342; EC 2.7.7.7]
  AL072_06750: exonuclease [K02342; EC 2.7.7.7]
  AL072_07645: exonuclease [K02342; EC 2.7.7.7]
  AL072_23255: DNA polymerase III subunit epsilon [K02342; EC 2.7.7.7]
  AL072_24095: DNA polymerase III subunit alpha [K02337; EC 2.7.7.7]
  AL072_02015: DNA polymerase III subunit gamma/tau [K02343; EC 2.7.7.7]
  AL072_10660: DNA polymerase III subunit delta' [K02341; EC 2.7.7.7]
  AL072_03085: DNA polymerase III subunit delta [K02340; EC 2.7.7.7]
  AL072_00035: DNA polymerase III subunit chi [K02339; EC 2.7.7.7]
  AL072_05135: DNA polymerase III subunit beta [K02338; EC 2.7.7.7]
  AL072_29775: DNA helicase [K02314; EC 5.6.2.3]
  AL072_32960: hypothetical protein [K02314; EC 5.6.2.3]
  AL072_09780: DNA primase [K02316; EC 2.7.7.101]
  AL072_12090: single-stranded DNA-binding protein [K03111]
  AL072_12350: ribonuclease H [K03469; EC 3.1.26.4]
  AL072_25105: ribonuclease HII [K03470; EC 3.1.26.4]
  AL072_15610: DNA polymerase [K02335; EC 2.7.7.7]
  AL072_08470: aromatic ring-opening dioxygenase LigA [K01972; EC 6.5.1.2]

The pathway described above: DNA replication - Azospirillum thiophilum
KEGG pathway ati03030
Class: Genetic Information Processing > Replication and repair
